EMBL GEMs Streptomyces puniciscabiei TW1S1: Exchange and demand reactions
Organism: Streptomyces puniciscabiei TW1S1
204 reactions.

Boundary reactions, extracellular space, both ways: (S)-Propane-1,2-diol; D-Glucose; H2O; 2',3'-Cyclic AMP; 2',3'-Cyclic CMP; 2',3'-Cyclic GMP; 2',3'-Cyclic UMP; H+; 2 Hydroxymethyl phenol; 2-Phosphoglycolate; L-Leucine; 3'-AMP; 3'-cmp; 3'-GMP; 3'-UMP; 4-Hydroxybenzaldehyde; 4-Hydroxybenzoate; 4-Hydroxy-L-threonine; Chloride; Dextrin; Starch; L-Arabinose; L Arabinitol; 4-Aminobutanoate; Acetaldehyde; Acetate; Choline; N-Acetylneuraminate; Phosphate; Acetyl-cystine-bimane; Adenosine; Inosine; Ammonium; Adenine; Acetamide; 2-Oxoglutarate; L-Malate; D-Alanyl-D-alanine; L-Asparagine; D-Alanine; L-Glutamine; Glycine; L-Serine; L-Threonine; L-Arginine; Allantoin; Cys-Gly; Maltose; N-Acetyl-D-glucosamine(anhydrous)N-Acetylmuramic acid; D Arabinose; Fe3+; Arbutin; L-Lysine; Ornithine; L-Phenylalanine; Arsenite; Arsenate; Potassium; L-Proline; Beta-Alanine; Cellobiose; Methanol; Bimane; Butanesulfonate; Butyrate (n-C4:0); Benzoate; Calcium; Magnesium; Mn2+; Co2+; Zinc; Succinate; Formate; Oxalate; CO2; L-Carnitine; Cytosine; Cu2+; O2; L-Glutamate; Diacetyl; Deoxyadenosine; Decanoate (n-C10:0); 2-Dehydro-3-deoxy-D-gluconate; Deoxyribose; D-Serine; 1-deoxy-D-xylulose; D-Galacturonate; Hexadecenoate (n-C16:1); Ethanolamine; Ethanesulfonate; Ethanol; H2; Fe2+; Enterochelin; Formamide; D-Fructose; Fumarate; Sn-Glycero-3-phosphoethanolamine; D-Galactose; L-Galactonate; Galactitol; Reduced glutathione; D-Gluconate; D Gluconate; D-Glucarate; D-Glucuronate; Beta-1,3/1,4-glucan (Barley, n=6, Glc beta1->3,4 Glc); Beta-1,3/1,4-glucan (Barley, n=4, Glc beta1->3,4 Glc); Glycerol 3-phosphate; D-Glyceraldehyde; Glycine betaine; Glycerol; Guanosine; Guanine; Hydrogen sulfide; 3-hydroxycinnamic acid; Protoheme; Hexanesulfonate; L-Histidine; 4-Hydroxyphenylacetate; 3-(3-hydroxy-phenyl)propionate; Hydroquinone; Hypoxanthine; Taurine; Indole 3 acetaldehyde; L-Isoleucine; Myo-Inositol; Isethionate; Lactose; L-Cysteate; L-Lactate; Laminaribiose; Laminarin (n=30 repeat units, beta -1,3 glc); Maltoheptaose; D-Mannose; Two linked disacharide pentapeptide murein units (uncrosslinked, middle of chain); Two disacharide linked murein units, pentapeptide crosslinked tetrapeptide (A2pm->D-ala) (middle of chain); Two disacharide linked murein units, pentapeptide corsslinked tripeptide (A2pm->A2pm) (middle of chain); Three linked disacharide pentapeptide murein units (uncrosslinked, middle of chain); Three disacharide linked murein units (pentapeptide crosslinked tetrapeptide (A2pm->D-ala) tetrapeptide corsslinked tetrapeptide (A2pm->D-ala)) (middle of chain); Two disacharide linked murein units, tetrapeptide corsslinked tetrapeptide (A2pm->D-ala) (middle of chain); Three disacharide linked murein units (tetrapeptide crosslinked tetrapeptide (A2pm->D-ala) & tetrapeptide corsslinked tetrapeptide (A2pm->D-ala)) (middle of chain); Two linked disacharide pentapeptide and tetrapeptide murein units (uncrosslinked, middle of chain); Two linked disacharide tetrapeptide murein units (uncrosslinked, middle of chain); Two linked disacharide tetrapeptide and tripeptide murein units (uncrosslinked, middle of chain); Two linked disacharide pentapeptide and tripeptide murein units (uncrosslinked, middle of chain); L-Methionine; Undecaprenyl-diphospho-N-acetylmuramoyl-(N-acetylglucosamine)-L-ala-D-glu-meso-2,6-diaminopimeloyl-D-ala-D-ala; Undecaprenyl diphosphate.

Boundary reactions, extracellular space, both ways: Methanesulfonate; NMN; Nitrite; Nitrate; Nitric oxide; Uridine; Oxaloacetate; Undecaprenyl diphosphate galactose-rhamnose-mannose-abequose-acetyl; Octanoate (n-C8:0); L Ornithine; Phenylacetic acid; Phthiocerol dimycocerosate A (Mtb); (R)-Pantothenate; Propionate (n-C3:0); L-Prolinylglycine; Putrescine; Pyruvate; Sulfate; Urate; L-Tryptophan; L-Tyrosine; L-Valine; Raffinose; Spermidine; Urea; D-Ribose; Salmochelin-S4; Salicin; D-Sorbitol; Shikimate; Sulfite; Sulfur; Sulfoacetate; D-tartrate; Tetrathionate; Toluene; Trehalose; Thiosulfate; Tetradecenoate (n-C14:1); Undecaprenyl phosphate; Uracil; Xanthine; Xanthosine; Xylan (12 backbone units, 3 glcur side chain); Xylan (4 backbone units, 1 glcur side chain); Xylan (8 backbone units, 2 glcur side chain); Xylotriose; D-Xylose; Xylobiose.

Boundary reactions, cytosol, leaves the system: 2-Octaprenyl-6-hydroxyphenol; 4-Hydroxy-benzyl alcohol; 5'-deoxyribose; Lipoate (protein bound); Siroheme.